# Vesicle trafficking > endocytic trafficking > ESCRT-mediated sorting > ESCRT-I complex > component VPS37

Organism: Anthoceros agrestis
Source: MapMan bin assignment (PLAZA 5.0)

Genes assigned to this bin (1):
- AagrBONN_evm.TU.Sc2ySwM_368.2476

Identifier: 22.4.1.1.3
Parent bin: Vesicle trafficking > endocytic trafficking > ESCRT-mediated sorting > ESCRT-I complex
